Organism: Chryseobacterium polytrichastri. Proteins placed by automatic annotation (unreviewed entries).

Sub-pathway: 1,4-dihydroxy-2-naphthoate from chorismate
Step 2 of 7: 2-succinyl-5-enolpyruvyl-6-hydroxy-3-cyclohexene-1-carboxylic-acid synthase (EC 2.2.1.9). Genes: menD (SAMN05444267_10151, A0A1M6Z7Z4)
  isochorismate + 2-oxoglutarate + H(+) = 5-enolpyruvoyl-6-hydroxy-2-succinyl-cyclohex-3-ene-1-carboxylate + CO2 [RHEA:25593]
Step 6 of 7: 1,4-dihydroxy-2-naphthoyl-CoA synthase (EC 4.1.3.36). Genes: menB (SAMN05444267_102371, A0A1M7D0L2)
  2-succinylbenzoyl-CoA + H(+) = 1,4-dihydroxy-2-naphthoyl-CoA + H2O [RHEA:26562]

Pathway: 1,4-dihydroxy-2-naphthoate biosynthesis (quinol/quinone metabolism) in Chryseobacterium polytrichastri.
